A KEGG organism pathway
Organism: Leptotrichia shahii (Prokaryotes > Bacteria > Fusobacteriota > Leptotrichia)
Projected from a reference pathway through KEGG orthologs, so not all of it need apply to this organism.

[Reaction sequence 1]
(1) Pyruvate => (S)-2-Acetolactate. (S)-2-Acetolactate + CO2 <=> 2 Pyruvate (R00226, EC 2.2.1.6). Catalysed by acetolactate synthase I/II/III large subunit: JCM16776_0340; acetolactate synthase I/III small subunit: JCM16776_0339.
(2) (S)-2-Acetolactate <=> 3-Hydroxy-3-methyl-2-oxobutanoic acid (R05071, EC 1.1.1.86). Catalysed by ketol-acid reductoisomerase: JCM16776_0411.
(3) 3-Hydroxy-3-methyl-2-oxobutanoic acid <=> (R)-2,3-Dihydroxy-3-methylbutanoate. (R)-2,3-Dihydroxy-3-methylbutanoate + NADP+ <=> 3-Hydroxy-3-methyl-2-oxobutanoic acid + NADPH + H+ (R04440, EC 1.1.1.86). Catalysed by ketol-acid reductoisomerase: JCM16776_0411.
Alternative to steps 2-3: (S)-2-Acetolactate => (R)-2,3-Dihydroxy-3-methylbutanoate. (R)-2,3-Dihydroxy-3-methylbutanoate + NADP+ <=> (S)-2-Acetolactate + NADPH + H+ (R04439, EC 1.1.1.86). Catalysed by ketol-acid reductoisomerase: JCM16776_0411.
(4) (R)-2,3-Dihydroxy-3-methylbutanoate => 3-Methyl-2-oxobutanoic acid. (R)-2,3-Dihydroxy-3-methylbutanoate <=> 3-Methyl-2-oxobutanoic acid + H2O (R04441, EC 4.2.1.9). Catalysed by dihydroxy-acid dehydratase: JCM16776_0343.
(5) 3-Methyl-2-oxobutanoic acid => L-Valine. L-Valine + 2-Oxoglutarate <=> 3-Methyl-2-oxobutanoic acid + L-Glutamate (R01214, EC 2.6.1.42). Catalysed by branched-chain amino acid aminotransferase: JCM16776_1656.
(6) New starting compound: 2-Oxobutanoate => (S)-2-Aceto-2-hydroxybutanoate. Pyruvate + 2-Oxobutanoate <=> (S)-2-Aceto-2-hydroxybutanoate + CO2 (R08648, EC 2.2.1.6). Catalysed by acetolactate synthase I/II/III large subunit: JCM16776_0340; acetolactate synthase I/III small subunit: JCM16776_0339.
(7) (S)-2-Aceto-2-hydroxybutanoate <=> (R)-3-Hydroxy-3-methyl-2-oxopentanoate (R05069, EC 1.1.1.86). Catalysed by ketol-acid reductoisomerase: JCM16776_0411.
(8) (R)-3-Hydroxy-3-methyl-2-oxopentanoate <=> (R)-2,3-Dihydroxy-3-methylpentanoate. (R)-2,3-Dihydroxy-3-methylpentanoate + NADP+ <=> (R)-3-Hydroxy-3-methyl-2-oxopentanoate + NADPH + H+ (R05068, EC 1.1.1.86). Catalysed by ketol-acid reductoisomerase: JCM16776_0411.
(9) (R)-2,3-Dihydroxy-3-methylpentanoate => (S)-3-Methyl-2-oxopentanoic acid. (R)-2,3-Dihydroxy-3-methylpentanoate <=> (S)-3-Methyl-2-oxopentanoic acid + H2O (R05070, EC 4.2.1.9). Catalysed by dihydroxy-acid dehydratase: JCM16776_0343.
(10) (S)-3-Methyl-2-oxopentanoic acid => L-Isoleucine. L-Isoleucine + 2-Oxoglutarate <=> (S)-3-Methyl-2-oxopentanoic acid + L-Glutamate (R02199, EC 2.6.1.42). Catalysed by branched-chain amino acid aminotransferase: JCM16776_1656.

[Reaction sequence 2]
(1) 3-Methyl-2-oxobutanoic acid + Acetyl-CoA => alpha-Isopropylmalate. alpha-Isopropylmalate + CoA <=> Acetyl-CoA + 3-Methyl-2-oxobutanoic acid + H2O (R01213, EC 2.3.3.13). Catalysed by 2-isopropylmalate synthase: JCM16776_0337.
(2) alpha-Isopropylmalate <=> (2R,3S)-3-Isopropylmalate. alpha-Isopropylmalate <=> 2-Isopropylmaleate + H2O (R03968, EC 4.2.1.33). Catalysed by 3-isopropylmalate/(R)-2-methylmalate dehydratase large subunit: leuC (JCM16776_0323); 3-isopropylmalate/(R)-2-methylmalate dehydratase small subunit: JCM16776_0322. Then: (2R,3S)-3-Isopropylmalate <=> 2-Isopropylmaleate + H2O (R04001, EC 4.2.1.33). Catalysed by 3-isopropylmalate/(R)-2-methylmalate dehydratase large subunit: leuC; 3-isopropylmalate/(R)-2-methylmalate dehydratase small subunit: JCM16776_0322.
(3) (2R,3S)-3-Isopropylmalate => 4-Methyl-2-oxopentanoate. (2R,3S)-3-Isopropylmalate + NAD+ <=> (2S)-2-Isopropyl-3-oxosuccinate + NADH + H+ (R04426, EC 1.1.1.85). Catalysed by 3-isopropylmalate dehydrogenase: JCM16776_0312. Then: 4-Methyl-2-oxopentanoate + CO2 <=> (2S)-2-Isopropyl-3-oxosuccinate (R01652). Non-enzymatic.

[Reaction sequence 3 (genes listed for only part of it)]
(1) Pyruvate => (R)-2-Methylmalate. Reaction R07399. No gene is listed for this step.
(2) (R)-2-Methylmalate => 2-Methylmaleate. (R)-2-Methylmalate <=> 2-Methylmaleate + H2O (R03896, EC 4.2.1.35). Catalysed by 3-isopropylmalate/(R)-2-methylmalate dehydratase large subunit: leuC; 3-isopropylmalate/(R)-2-methylmalate dehydratase small subunit: JCM16776_0322.
(3) 2-Methylmaleate => D-erythro-3-Methylmalate. 2-Methylmaleate + H2O <=> D-erythro-3-Methylmalate (R03898, EC 4.2.1.35). Catalysed by 3-isopropylmalate/(R)-2-methylmalate dehydratase large subunit: leuC; 3-isopropylmalate/(R)-2-methylmalate dehydratase small subunit: JCM16776_0322.
(4) D-erythro-3-Methylmalate => 2-Oxobutanoate. 2-Oxobutanoate + CO2 + NADH + H+ <=> D-erythro-3-Methylmalate + NAD+ (R00994, EC 1.1.1.85). Catalysed by 3-isopropylmalate dehydrogenase: JCM16776_0312.

[Further reactions]
L-Threonine => 2-Oxobutanoate. L-Threonine <=> 2-Oxobutanoate + Ammonia (R00996, EC 4.3.1.19). Catalysed by threonine dehydratase: ilvA1 (JCM16776_0341).
L-Leucine <=> 4-Methyl-2-oxopentanoate. L-Leucine + 2-Oxoglutarate <=> 4-Methyl-2-oxopentanoate + L-Glutamate (R01090, EC 2.6.1.42). Catalysed by branched-chain amino acid aminotransferase: JCM16776_1656.

Name of this pathway: Valine, leucine and isoleucine biosynthesis - Leptotrichia shahii
KEGG pathway lsz00290
Class: Metabolism > Amino acid metabolism

[Modules complete in this genome]
Valine/isoleucine biosynthesis, pyruvate => valine / 2-oxobutanoate => isoleucine (M00019)
Isoleucine biosynthesis, threonine => 2-oxobutanoate => isoleucine (M00570)
Leucine biosynthesis, 2-oxoisovalerate => 2-oxoisocaproate (M00432)
